A KEGG organism pathway
Organism: Malacoplasma iowae (Prokaryotes > Bacteria > Mycoplasmatota > Malacoplasma)
Projected from a reference pathway through KEGG orthologs, so not all of it need apply to this organism.

[Genes]
  rpsB (EER00_03610): 30S ribosomal protein S2 [K02967]
  rpsC (EER00_03695): 30S ribosomal protein S3 [K02982]
  rpsD (EER00_00265): 30S ribosomal protein S4 [K02986]
  rpsE (EER00_03750): 30S ribosomal protein S5 [K02988]
  rpsF (EER00_04570): 30S ribosomal protein S6 [K02990]
  rpsG (EER00_03105): 30S ribosomal protein S7 [K02992]
  rpsH (EER00_03735): 30S ribosomal protein S8 [K02994]
  rpsI (EER00_02970): 30S ribosomal protein S9 [K02996]
  rpsJ (EER00_03660): 30S ribosomal protein S10 [K02946]
  rpsK (EER00_03790): 30S ribosomal protein S11 [K02948]
  rpsL (EER00_03110): 30S ribosomal protein S12 [K02950]
  rpsM (EER00_03785): 30S ribosomal protein S13 [K02952]
  EER00_03730: type Z 30S ribosomal protein S14 [K02954]
  rpsO (EER00_01680): 30S ribosomal protein S15 [K02956]
  rpsQ (EER00_03710): 30S ribosomal protein S17 [K02961]
  rpsR (EER00_04580): 30S ribosomal protein S18 [K02963]
  rpsS (EER00_03685): 30S ribosomal protein S19 [K02965]
  rpsT (EER00_04015): 30S ribosomal protein S20 [K02968]
  rpsU (EER00_04725): 30S ribosomal protein S21 [K02970]
  rplB (EER00_03680): 50S ribosomal protein L2 [K02886]
  rplC (EER00_03665): 50S ribosomal protein L3 [K02906]
  rplD (EER00_03670): 50S ribosomal protein L4 [K02926]
  rplE (EER00_03725): 50S ribosomal protein L5 [K02931]
  rplF (EER00_03740): 50S ribosomal protein L6 [K02933]
  rplL (EER00_02130): 50S ribosomal protein L7/L12 [K02935]
  rplJ (EER00_02135): 50S ribosomal protein L10 [K02864]
  rplK (EER00_03160): 50S ribosomal protein L11 [K02867]
  rplM (EER00_02975): 50S ribosomal protein L13 [K02871]
  rplN (EER00_03715): 50S ribosomal protein L14 [K02874]
  rplO (EER00_03755): 50S ribosomal protein L15 [K02876]
  rplP (EER00_03700): 50S ribosomal protein L16 [K02878]
  rplQ (EER00_03800): 50S ribosomal protein L17 [K02879]
  rplR (EER00_03745): 50S ribosomal protein L18 [K02881]
  rplS (EER00_01455): 50S ribosomal protein L19 [K02884]
  rplT (EER00_04200): 50S ribosomal protein L20 [K02887]
  rplU (EER00_00205): 50S ribosomal protein L21 [K02888]
  rplU (EER00_05295): 50S ribosomal protein L21 [K02888]
  rplV (EER00_03690): 50S ribosomal protein L22 [K02890]
  EER00_03675: 50S ribosomal protein L23 [K02892]
  rplX (EER00_03720): 50S ribosomal protein L24 [K02895]
  rpmA (EER00_00215): 50S ribosomal protein L27 [K02899]
  rpmA (EER00_05305): 50S ribosomal protein L27 [K02899]
  rpmB (EER00_04770): 50S ribosomal protein L28 [K02902]
  rpmC (EER00_03705): 50S ribosomal protein L29 [K02904]
  rpmE (EER00_02125): 50S ribosomal protein L31 [K02909]
  rpmF (EER00_04105): 50S ribosomal protein L32 [K02911]
  rpmG (EER00_01665): 50S ribosomal protein L33 [K02913]
  rpmG (EER00_03595): 50S ribosomal protein L33 [K02913]
  rpmH (EER00_03470): 50S ribosomal protein L34 [K02914]
  rpmI (EER00_04195): 50S ribosomal protein L35 [K02916]
  rpmJ (EER00_03780): 50S ribosomal protein L36 [K02919]

The pathway described above: Ribosome - Malacoplasma iowae
KEGG pathway miw03010
Class: Genetic Information Processing > Translation
